XMP biosynthesis via de novo pathway in Salinibacterium xinjiangense

Class: Purine metabolism. Proteins placed by automatic annotation (unreviewed entries).

Sub-pathway: XMP from IMP
Step 1 of 1: IMP dehydrogenase (EC 1.1.1.205). Genes: guaB (SAMN06296378_1071, A0A2C8Z8T1)
  IMP + NAD(+) + H2O = XMP + NADH + H(+) [RHEA:11708]
